Organism: Brassica napus
Source: MapMan bin assignment (PLAZA 5.0)

Genes assigned to this bin (2):
- C04p24660
- A07p17790

MapMan bin: Lipid metabolism > glycerolipid biosynthesis > phosphatidylethanolamine > CDP-ethanolamine pathway > ethanolamine kinase
Identifier: 5.2.4.1.2
Parent bin: Lipid metabolism > glycerolipid biosynthesis > phosphatidylethanolamine > CDP-ethanolamine pathway
